Cysteine and methionine metabolism - Streptomyces spinosirectus
KEGG pathway sspn00270
Organism: Streptomyces spinosirectus (Prokaryotes > Bacteria > Actinomycetota > Streptomyces)
Genes are placed on KEGG's reference pathway by orthology. The organism may not use every step.
Class: Metabolism > Amino acid metabolism

Cysteine and methionine are sulfur-containing amino acids. Cysteine is synthesized from serine through different pathways in different organism groups. In bacteria and plants, cysteine is converted from serine (via acetylserine) by transfer of hydrogen sulfide. In animals, methionine-derived homocysteine is used as sulfur source and its condensation product with serine (cystathionine) is converted to cysteine. Cysteine is metabolized to pyruvate in multiple routes. Methionine is an essential amino acid, which animals cannot synthesize. In bacteria and plants, methionine is synthesized from aspartate. S-Adenosylmethionine (SAM), synthesized from methionine and ATP, is a methyl group donor in many important transfer reactions including DNA methylation for regulation of gene expression. SAM may also be used to regenerate methionine in the methionine salvage pathway.

## Cysteine biosynthesis, homocysteine + serine => cysteine (module M00338, complete in this genome)
1. L-Serine + L-Homocysteine => L-Cystathionine. L-Serine + L-Homocysteine <=> L-Cystathionine + H2O (R01290, EC 4.2.1.22). Catalysed by cystathionine beta-synthase: LXH13_24300.
2. L-Cystathionine <=> L-Cysteine. L-Cystathionine + H2O <=> L-Cysteine + Ammonia + 2-Oxobutanoate (R01001, EC 4.4.1.1). Catalysed by cystathionine gamma-lyase: LXH13_20770.

## Methionine biosynthesis, aspartate => homoserine => methionine (module M00017, partly present)
1. L-Aspartate => 4-Phospho-L-aspartate. ATP + L-Aspartate <=> ADP + 4-Phospho-L-aspartate (R00480, EC 2.7.2.4). Catalysed by aspartate kinase: LXH13_19530.
2. 4-Phospho-L-aspartate => L-Aspartate 4-semialdehyde. L-Aspartate 4-semialdehyde + Orthophosphate + NADP+ <=> 4-Phospho-L-aspartate + NADPH + H+ (R02291, EC 1.2.1.11). Catalysed by aspartate-semialdehyde dehydrogenase: LXH13_14770, LXH13_19525.
3. L-Aspartate 4-semialdehyde <=> L-Homoserine. L-Homoserine + NAD+ <=> L-Aspartate 4-semialdehyde + NADH + H+ (R01773, EC 1.1.1.3). Catalysed by homoserine dehydrogenase: LXH13_27040. Alternatively: L-Homoserine + NADP+ <=> L-Aspartate 4-semialdehyde + NADPH + H+ (R01775, EC 1.1.1.3). Catalysed by homoserine dehydrogenase: LXH13_27040.
4. L-Homoserine <=> O-Succinyl-L-homoserine. Reaction R01777. No gene is listed for this step.
5. O-Succinyl-L-homoserine => L-Cystathionine. O-Succinyl-L-homoserine + L-Cysteine <=> L-Cystathionine + Succinate (R03260, EC 2.5.1.48). Catalysed by cystathionine gamma-synthase: LXH13_16050.
6. From the product of step 3: L-Homoserine => O-Phospho-L-homoserine. ATP + L-Homoserine <=> ADP + O-Phospho-L-homoserine (R01771, EC 2.7.1.39). Catalysed by homoserine kinase: thrB (LXH13_27050).
7. O-Phospho-L-homoserine => L-Cystathionine. Reaction R13363. No gene is listed for this step.
8. L-Cystathionine => L-Homocysteine. L-Cystathionine + H2O <=> L-Homocysteine + Ammonia + Pyruvate (R01286, EC 4.4.1.13). Catalysed by cysteine-S-conjugate beta-lyase: LXH13_36320.
9. L-Homocysteine => L-Methionine. 5-Methyltetrahydrofolate + L-Homocysteine <=> Tetrahydrofolate + L-Methionine (R00946, EC 2.1.1.13). Catalysed by 5-methyltetrahydrofolate--homocysteine methyltransferase: metH (LXH13_08285). Alternatively: 5-Methyltetrahydropteroyltri-L-glutamate + L-Homocysteine <=> Tetrahydropteroyltri-L-glutamate + L-Methionine (R04405, EC 2.1.1.14). Catalysed by 5-methyltetrahydropteroyltriglutamate--homocysteine methyltransferase: metE (LXH13_34230).

## Methionine degradation (module M00035, partly present)
1. L-Methionine => S-Adenosyl-L-methionine. Orthophosphate + Diphosphate + S-Adenosyl-L-methionine <=> ATP + L-Methionine + H2O (R00177, EC 2.5.1.6). Catalysed by S-adenosylmethionine synthetase: metK (LXH13_07280).
2. S-Adenosyl-L-methionine => S-Adenosyl-L-homocysteine. Reaction R04858. No gene is listed for this step.
3. S-Adenosyl-L-homocysteine => L-Homocysteine. S-Adenosyl-L-homocysteine + H2O <=> Adenosine + L-Homocysteine (R00192, EC 3.13.2.1). Catalysed by adenosylhomocysteinase: ahcY (LXH13_24635).
4. L-Serine + L-Homocysteine => L-Cystathionine. Reaction R01290 (LXH13_24300), as in step 1 of module M00338.

## Further reactions
* S-Adenosylmethioninamine => 5'-Methylthioadenosine. S-Adenosylmethioninamine + Putrescine <=> 5'-Methylthioadenosine + Spermidine (R01920, EC 2.5.1.16). Catalysed by spermidine synthase: LXH13_19740.
* 5'-Methylthioadenosine => S-Methyl-5-thio-D-ribose 1-phosphate. 5'-Methylthioadenosine + Orthophosphate <=> Adenine + S-Methyl-5-thio-D-ribose 1-phosphate (R01402, EC 2.4.2.28). Catalysed by 5'-methylthioadenosine phosphorylase: LXH13_23735; purine-nucleoside/S-methyl-5'-thioadenosine phosphorylase / adenosine deaminase: pgeF (LXH13_10960).
* S-Methyl-5-thio-D-ribose 1-phosphate <=> S-Methyl-5-thio-D-ribulose 1-phosphate (R04420, EC 5.3.1.23). Catalysed by methylthioribose-1-phosphate isomerase: mtnA (LXH13_24695).
* O-Acetyl-L-serine + Hydrogen sulfide => L-Cysteine. O-Acetyl-L-serine + Hydrogen sulfide <=> L-Cysteine + Acetate (R00897, EC 2.5.1.47). Catalysed by cysteine synthase: LXH13_03660.
* L-Methionine => Methanethiol. L-Methionine + H2O <=> Methanethiol + Ammonia + 2-Oxobutanoate (R00654, EC 4.4.1.11). Catalysed by methionine-gamma-lyase: LXH13_05850.
* 5'-Methylthioadenosine => 5'-S-Methyl-5'-thioinosine. 5'-Methylthioadenosine + H2O <=> 5'-S-Methyl-5'-thioinosine + Ammonia (R09660, EC 3.5.4.31). Catalysed by 5-methylthioadenosine/S-adenosylhomocysteine deaminase: LXH13_10330, LXH13_33805.
* L-Homocysteine => L-Methionine. S-Methyl-L-methionine + L-Homocysteine <=> 2 L-Methionine (R11063, EC 2.1.1.10). Catalysed by homocysteine S-methyltransferase: mmuM (LXH13_30930).
* S-Inosyl-L-homocysteine => S-Adenosyl-L-homocysteine. S-Adenosyl-L-homocysteine + H2O <=> S-Inosyl-L-homocysteine + Ammonia (R00193, EC 3.5.4.28). Catalysed by 5-methylthioadenosine/S-adenosylhomocysteine deaminase: LXH13_10330, LXH13_33805.
* O-Acetyl-L-homoserine => L-Homocysteine. O-Acetyl-L-homoserine + Thiosulfate + Thioredoxin + H+ <=> L-Homocysteine + Sulfite + Thioredoxin disulfide + Acetate (R02026). Catalysed by cystathionine gamma-synthase: LXH13_16050.
* O-Acetyl-L-homoserine => L-Cystathionine. O-Acetyl-L-homoserine + L-Cysteine <=> L-Cystathionine + Acetate (R03217, EC 2.5.1.48). Catalysed by cystathionine gamma-synthase: LXH13_16050.
* O-Succinyl-L-homoserine => 2-Oxobutanoate. O-Succinyl-L-homoserine + H2O <=> 2-Oxobutanoate + Succinate + Ammonia (R00999, EC 2.5.1.48). Catalysed by cystathionine gamma-synthase: LXH13_16050.
* 2-Oxobutanoate <=> (S)-2-Aminobutanoate. (S)-2-Aminobutanoate + 2-Oxoglutarate <=> 2-Oxobutanoate + L-Glutamate (R10991, EC 2.6.1.42). Catalysed by branched-chain amino acid aminotransferase: LXH13_07650, LXH13_27965.
* (S)-2-Aminobutanoate => gamma-L-Glutamyl-L-2-aminobutyrate. ATP + L-Glutamate + (S)-2-Aminobutanoate <=> ADP + Orthophosphate + gamma-L-Glutamyl-L-2-aminobutyrate (R10993, EC 6.3.2.2). Catalysed by glutamate---cysteine ligase: egtA (LXH13_34680).
* O-Succinyl-L-homoserine => L-Homocysteine. O-Succinyl-L-homoserine + Hydrogen sulfide <=> L-Homocysteine + Succinate (R01288, EC 2.5.1.48). Catalysed by cystathionine gamma-synthase: LXH13_16050.
* L-Cysteine <=> Pyruvate. L-Cysteine + H2O <=> Hydrogen sulfide + Pyruvate + Ammonia (R00782, EC 4.4.1.1, 4.4.1.13). Catalysed by cystathionine gamma-lyase: LXH13_20770; cysteine-S-conjugate beta-lyase: LXH13_36320.
* 3-Sulfino-L-alanine => 3-Sulfinylpyruvate. 3-Sulfino-L-alanine + 2-Oxoglutarate <=> 3-Sulfinylpyruvate + L-Glutamate (R02619, EC 2.6.1.1). Catalysed by aspartate aminotransferase: LXH13_17495.
* Mercaptopyruvate => Pyruvate. Mercaptopyruvate + Thioredoxin <=> Hydrogen sulfide + Pyruvate + Thioredoxin disulfide (R03105, EC 2.8.1.2). Catalysed by thiosulfate/3-mercaptopyruvate sulfurtransferase: LXH13_22140, LXH13_29490.
* L-Cysteine <=> Mercaptopyruvate. L-Cysteine + 2-Oxoglutarate <=> Mercaptopyruvate + Glutamate (R00896, EC 2.6.1.1). Catalysed by aspartate aminotransferase: LXH13_17495.
* L-Cysteate <=> 3-Sulfopyruvate. L-Cysteate + 2-Oxoglutarate <=> 3-Sulfopyruvate + L-Glutamate (R02433, EC 2.6.1.1). Catalysed by aspartate aminotransferase: LXH13_17495.
* L-Cystine => Thiocysteine. L-Cystine + H2O <=> Pyruvate + Ammonia + Thiocysteine (R02408, EC 4.4.1.1, 4.4.1.13). Catalysed by cystathionine gamma-lyase: LXH13_20770; cysteine-S-conjugate beta-lyase: LXH13_36320.
* L-Serine => Dehydroalanine. L-Serine <=> Dehydroalanine + H2O (R00590, EC 4.3.1.17). Catalysed by L-serine dehydratase: LXH13_27655.
* O-Phospho-L-serine <=> 3-Phosphonooxypyruvate. O-Phospho-L-serine + 2-Oxoglutarate <=> 3-Phosphonooxypyruvate + L-Glutamate (R04173, EC 2.6.1.52). Catalysed by phosphoserine aminotransferase: serC (LXH13_22920).
* 3-Phosphonooxypyruvate <=> 3-Phospho-D-glycerate. 3-Phospho-D-glycerate + NAD+ <=> 3-Phosphonooxypyruvate + NADH + H+ (R01513, EC 1.1.1.95). Catalysed by D-3-phosphoglycerate dehydrogenase / 2-oxoglutarate reductase: LXH13_14685, serA (LXH13_27915).
* O-Phospho-L-serine => L-Cysteine. O-Phospho-L-serine + Hydrogen sulfide <=> L-Cysteine + Orthophosphate (R07274, EC 2.5.1.47). Catalysed by cysteine synthase: LXH13_03660.
* 1-Aminocyclopropane-1-carboxylate => 2-Oxobutanoate. 1-Aminocyclopropane-1-carboxylate + H2O <=> 2-Oxobutanoate + Ammonia (R00997, EC 3.5.99.7). Catalysed by 1-aminocyclopropane-1-carboxylate deaminase: LXH13_09855, LXH13_26690.
* (2R)-3-Sulfolactate <=> 3-Sulfopyruvate. (2R)-3-Sulfolactate + NAD+ <=> 3-Sulfopyruvate + NADH + H+ (R07136, EC 1.1.1.37). Catalysed by malate dehydrogenase: LXH13_16790.

## Modules complete in this genome
* Cysteine biosynthesis, homocysteine + serine => cysteine (M00338)
